Biotin biosynthesis in Psychrobacter arcticus 273-4

Genome GCF_000012305.1 (Gammaproteobacteria); 6 of 8 orthologous groups present.

- UbiE, Ubiquinone/menaquinone biosynthesis C-methylase UbiE/MenG (COG2226): PSYC_RS01935 (WP_011279681.1, 205 aa), PSYC_RS03720 (WP_319795831.1, 292 aa), PSYC_RS06020 (WP_011280429.1, 355 aa)
- BioF, 7-keto-8-aminopelargonate synthetase (COG0156; EC 2.3.1.47): PSYC_RS11085 (WP_011281383.1, 410 aa)
- BioA, Adenosylmethionine-8-amino-7-oxononanoate aminotransferase (COG0161; EC 2.6.1.62): PSYC_RS01695 (WP_011279635.1, 436 aa)
- BioD, Dethiobiotin synthetase (COG0132; EC 6.3.3.3): PSYC_RS01700 (WP_011279636.1, 239 aa)
- BioB, Biotin synthase (COG0502; EC 2.8.1.6): PSYC_RS09630 (WP_011281119.1, 378 aa)
- BirA2, Biotin-protein ligase (COG0340; EC 6.3.4.15): PSYC_RS01630 (WP_011279623.1, 324 aa)
Not found in this genome: CypX (COG2124), BioW (COG1424)
